Organism: Lactuca sativa
Source: MapMan bin assignment (PLAZA 5.0)

Genes assigned to this bin (1):
- Lsat_1_v5_gn_9_89380

MapMan bin: RNA processing > RNA surveillance > mRNA deadenylation-dependent decay > mRNA decapping complex > scaffold component VCS
Identifier: 16.4.2.2.4
Parent bin: RNA processing > RNA surveillance > mRNA deadenylation-dependent decay > mRNA decapping complex
